Organism: Brassica napus
Source: MapMan bin assignment (PLAZA 5.0)

Genes assigned to this bin (57):
A01p10860, A01p22670, A02p05720, A02p07760, A02p23870, A03p17000, A03p29890, A03p51550, A04p23180, A04p27600, A04p27610, A05p09780, A05p09790, A05p13400, A05p15030, A06p33180, A07p02190, A07p45460, A08p14030, A09p45630, A09p66680, A09p67450, A10p04100, A10p15900, A10p18560,
A10p20070, A10p31390, BNapus_Darmor_BZH_scaffold_38p00800, BNapus_Darmor_BZH_scaffold_38p02230, C01p12870, C01p28270, C02p00040, C02p02090, C02p10730, C02p37660, C03p20040, C03p36170, C03p59270, C03p81520, C04p12140, C04p12150, C04p17520, C04p20110, C04p59330, C04p65100, C04p65110, C05p03750, C06p54310, C07p04300, C07p50020,
C08p27830, C08p50910, C08p51730, C09p50230, C09p54410, C09p56540, C09p72060

MapMan bin: RNA biosynthesis > transcriptional regulation > transcription factor (OFP)
Identifier: 15.5.35
Parent bin: RNA biosynthesis > transcriptional regulation
